Organism: Gymnodraco acuticeps. Proteins placed by automatic annotation (unreviewed entries).

Sub-pathway: L-glutamate 5-semialdehyde from L-glutamate
Step 2 of 2: glutamate-5-semialdehyde dehydrogenase (EC 1.2.1.41); glutamate 5-kinase (EC 2.7.2.11). Genes: aldh18a1 (A0A6P8TS93), LOC117562661 (A0A6P8X8J9)
  L-glutamate 5-semialdehyde + phosphate + NADP(+) = L-glutamyl 5-phosphate + NADPH + H(+) [RHEA:19541]
  L-glutamate + ATP = L-glutamyl 5-phosphate + ADP [RHEA:14877]

Sub-pathway: L-glutamate 5-semialdehyde from L-ornithine
Step 1 of 1: ornithine aminotransferase (EC 2.6.1.13). Genes: oat (A0A6P8URG2)
  a 2-oxocarboxylate + L-ornithine = L-glutamate 5-semialdehyde + an L-alpha-amino acid [RHEA:13877]
  L-ornithine + 2-oxoglutarate = L-glutamate 5-semialdehyde + L-glutamate [RHEA:25160]

Sub-pathway: L-proline from L-glutamate 5-semialdehyde
Step 1 of 1: pyrroline-5-carboxylate reductase (EC 1.5.1.2). Genes: pycr1a (A0A6P8UTT5), pycr3 (A0A6P8VR34), pycr1b (A0A6P8WDP4)
  L-proline + NADP(+) = (S)-1-pyrroline-5-carboxylate + NADPH + 2 H(+) [RHEA:14109]
  L-proline + NAD(+) = (S)-1-pyrroline-5-carboxylate + NADH + 2 H(+) [RHEA:14105]

Pathway: L-proline biosynthesis (amino-acid biosynthesis) in Gymnodraco acuticeps.
